A KEGG organism pathway
Organism: Rubellicoccus peritrichatus (Prokaryotes > Bacteria > Verrucomicrobiota > Rubellicoccus)
The steps and any description are KEGG's general ones. This genome's genes are matched to them by orthology.

[Reactions]
* UDP-N-acetyl-alpha-D-glucosamine => UDP-N-acetyl-3-(1-carboxyvinyl)-D-glucosamine. Phosphoenolpyruvate + UDP-N-acetyl-alpha-D-glucosamine <=> UDP-N-acetyl-3-(1-carboxyvinyl)-D-glucosamine + Orthophosphate (R00660, EC 2.5.1.7). Catalysed by UDP-N-acetylglucosamine 1-carboxyvinyltransferase: murA (RZN69_05130).
* UDP-N-acetylmuramoyl-L-alanine => UDP-N-acetylmuramoyl-L-alanyl-D-glutamate. ATP + UDP-N-acetylmuramoyl-L-alanine + D-Glutamate <=> ADP + Orthophosphate + UDP-N-acetylmuramoyl-L-alanyl-D-glutamate (R02783, EC 6.3.2.9). Catalysed by UDP-N-acetylmuramoylalanine--D-glutamate ligase: murD (RZN69_10665).
* UDP-N-acetylmuramoyl-L-alanyl-gamma-D-glutamyl-L-lysine + D-Alanyl-D-alanine => UDPMurNAc(oyl-L-Ala-D-gamma-Glu-L-Lys-D-Ala-D-Ala). ATP + UDP-N-acetylmuramoyl-L-alanyl-gamma-D-glutamyl-L-lysine + D-Alanyl-D-alanine <=> ADP + Orthophosphate + UDPMurNAc(oyl-L-Ala-D-gamma-Glu-L-Lys-D-Ala-D-Ala) (R04573, EC 6.3.2.10). Catalysed by UDP-N-acetylmuramoyl-tripeptide--D-alanyl-D-alanine ligase: murF (RZN69_10655).
* UDPMurNAc(oyl-L-Ala-D-gamma-Glu-L-Lys-D-Ala-D-Ala) + di-trans,poly-cis-Undecaprenyl phosphate => MurAc(oyl-L-Ala-D-gamma-Glu-L-Lys-D-Ala-D-Ala)-diphospho-undecaprenol. UDPMurNAc(oyl-L-Ala-D-gamma-Glu-L-Lys-D-Ala-D-Ala) + di-trans,poly-cis-Undecaprenyl phosphate <=> UMP + MurAc(oyl-L-Ala-D-gamma-Glu-L-Lys-D-Ala-D-Ala)-diphospho-undecaprenol (R05629, EC 2.7.8.13). Catalysed by phospho-N-acetylmuramoyl-pentapeptide-transferase: mraY (RZN69_10660).
* MurAc(oyl-L-Ala-D-gamma-Glu-L-Lys-D-Ala-D-Ala)-diphospho-undecaprenol => Undecaprenyl-diphospho-N-acetylmuramoyl-(N-acetylglucosamine)-L-alanyl-gamma-D-glutamyl-L-lysyl-D-alanyl-D-alanine. MurAc(oyl-L-Ala-D-gamma-Glu-L-Lys-D-Ala-D-Ala)-diphospho-undecaprenol + UDP-N-acetyl-alpha-D-glucosamine <=> Undecaprenyl-diphospho-N-acetylmuramoyl-(N-acetylglucosamine)-L-alanyl-gamma-D-glutamyl-L-lysyl-D-alanyl-D-alanine + UDP (R05662, EC 2.4.1.227). Catalysed by UDP-N-acetylglucosamine--N-acetylmuramyl-(pentapeptide) pyrophosphoryl-undecaprenol N-acetylglucosamine transferase: RZN69_10680.
* UDP-N-acetylmuramoyl-L-alanyl-D-glutamate => UDP-N-acetylmuramoyl-L-alanyl-gamma-D-glutamyl-meso-2,6-diaminopimelate. ATP + UDP-N-acetylmuramoyl-L-alanyl-D-glutamate + meso-2,6-Diaminoheptanedioate <=> ADP + Orthophosphate + UDP-N-acetylmuramoyl-L-alanyl-gamma-D-glutamyl-meso-2,6-diaminopimelate (R02788, EC 6.3.2.13). Catalysed by UDP-N-acetylmuramoyl-L-alanyl-D-glutamate--2,6-diaminopimelate ligase: RZN69_10650.
* UDP-N-acetylmuramoyl-L-alanyl-gamma-D-glutamyl-meso-2,6-diaminopimelate + D-Alanyl-D-alanine => UDP-N-acetylmuramoyl-L-alanyl-D-glutamyl-6-carboxy-L-lysyl-D-alanyl-D-alanine. ATP + UDP-N-acetylmuramoyl-L-alanyl-gamma-D-glutamyl-meso-2,6-diaminopimelate + D-Alanyl-D-alanine <=> ADP + Orthophosphate + UDP-N-acetylmuramoyl-L-alanyl-D-glutamyl-6-carboxy-L-lysyl-D-alanyl-D-alanine (R04617, EC 6.3.2.10). Catalysed by UDP-N-acetylmuramoyl-tripeptide--D-alanyl-D-alanine ligase: murF.
* UDP-N-acetylmuramoyl-L-alanyl-D-glutamyl-6-carboxy-L-lysyl-D-alanyl-D-alanine + di-trans,poly-cis-Undecaprenyl phosphate => Undecaprenyl-diphospho-N-acetylmuramoyl-L-alanyl-D-glutamyl-meso-2,6-diaminopimeloyl-D-alanyl-D-alanine. UDP-N-acetylmuramoyl-L-alanyl-D-glutamyl-6-carboxy-L-lysyl-D-alanyl-D-alanine + di-trans,poly-cis-Undecaprenyl phosphate <=> UMP + Undecaprenyl-diphospho-N-acetylmuramoyl-L-alanyl-D-glutamyl-meso-2,6-diaminopimeloyl-D-alanyl-D-alanine (R05630, EC 2.7.8.13). Catalysed by phospho-N-acetylmuramoyl-pentapeptide-transferase: mraY.
* Undecaprenyl-diphospho-N-acetylmuramoyl-L-alanyl-D-glutamyl-meso-2,6-diaminopimeloyl-D-alanyl-D-alanine => Undecaprenyl-diphospho-N-acetylmuramoyl-(N-acetylglucosamine)-L-alanyl-D-glutamyl-meso-2,6-diaminopimeloyl-D-alanyl-D-alanine. Undecaprenyl-diphospho-N-acetylmuramoyl-L-alanyl-D-glutamyl-meso-2,6-diaminopimeloyl-D-alanyl-D-alanine + UDP-N-acetyl-alpha-D-glucosamine <=> Undecaprenyl-diphospho-N-acetylmuramoyl-(N-acetylglucosamine)-L-alanyl-D-glutamyl-meso-2,6-diaminopimeloyl-D-alanyl-D-alanine + UDP (R05032, EC 2.4.1.227). Catalysed by UDP-N-acetylglucosamine--N-acetylmuramyl-(pentapeptide) pyrophosphoryl-undecaprenol N-acetylglucosamine transferase: RZN69_10680.
* D-Alanine <=> D-Alanyl-D-alanine. ATP + 2 D-Alanine <=> ADP + Orthophosphate + D-Alanyl-D-alanine (R01150, EC 6.3.2.4). Catalysed by D-alanine-D-alanine ligase: RZN69_10690.
* trans,trans-Farnesyl diphosphate => di-trans,poly-cis-Undecaprenyl diphosphate. trans,trans-Farnesyl diphosphate + 8 Isopentenyl diphosphate <=> di-trans,poly-cis-Undecaprenyl diphosphate + 8 Diphosphate (R06447, EC 2.5.1.31). Catalysed by undecaprenyl diphosphate synthase: RZN69_08060.
* di-trans,poly-cis-Undecaprenyl diphosphate => di-trans,poly-cis-Undecaprenyl phosphate. di-trans,poly-cis-Undecaprenyl diphosphate + H2O <=> di-trans,poly-cis-Undecaprenyl phosphate + Orthophosphate (R05627, EC 3.6.1.27). Catalysed by undecaprenyl-diphosphatase: RZN69_14445.

[Other genes on the map]
* ftsW (RZN69_10675): putative lipid II flippase FtsW [K03588; EC 2.4.99.28]
* RZN69_01570: FtsW/RodA/SpoVE family cell cycle protein [K05837; EC 2.4.99.28]
* RZN69_03475: penicillin-binding transpeptidase domain-containing protein [K05515; EC 3.4.16.4]
* RZN69_10645: penicillin-binding protein 2 [K03587; EC 3.4.16.4]
* RZN69_21120: M15 family metallopeptidase [K07260; EC 3.4.17.14]

Name of this pathway: Peptidoglycan biosynthesis - Rubellicoccus peritrichatus
KEGG pathway puo00550
Class: Metabolism > Glycan biosynthesis and metabolism
